Photosynthesis > photophosphorylation > photosystem II > photosynthetic acclimation > non-photochemical quenching (NPQ) > qE/qZ-type quenching > regulatory protein (YCF10)
Marchantia polymorpha, MapMan bin assignment (MapMan store resource 538)

Identifier: 1.1.1.5.3.1.6
Parent bin: Photosynthesis > photophosphorylation > photosystem II > photosynthetic acclimation > non-photochemical quenching (NPQ) > qE/qZ-type quenching

Genes assigned to this bin (1):
- yp_009479629.1
